Lelliottia_amnigena_S3_bc3_testmultiplegenomes (TheMEMOLab/SalmonMicrobialGenomeAtlas_SMGA): Arginine and proline metabolism
Organism: Lelliottia amnigena
36 reactions and 42 genes.

- 5-Deoxyadenosine + Water -> 5-deoxyribose + Adenine in the cytosol. 5-deoxyadenosine nuclosidase, no gene assigned.
- N-acetyl-L-glutamate(2-) + ATP -> N-acetyl-L-gamma-glutamyl phosphate(3-) + ADP in the cytosol. acetylglutamate kinase (EC 2.7.2.8), encoded by Lelliottia_amnigena_S3_bc3__testmultiplegenomes.RAST.CDS.2381 or Lelliottia_amnigena_S3_bc3__testmultiplegenomes.RAST.CDS.2380.
- trans-Aconitate + S-Adenosyl-L-methionine -> E-3-carboxy-2-pentenedioate 6-methyl ester + S-Adenosyl-L-homocysteine in the cytosol. Trans-aconitate methyltransferase (EC 2.1.1.144), encoded by Lelliottia_amnigena_S3_bc3__testmultiplegenomes.RAST.CDS.4826.
- N(2)-acetyl-L-ornithine + 2-Oxoglutarate <-> 2-acetamido-5-oxopentanoate + L-glutamate in the cytosol. acetylornithine transaminase (EC 2.6.1.11), encoded by Lelliottia_amnigena_S3_bc3__testmultiplegenomes.RAST.CDS.2106 or Lelliottia_amnigena_S3_bc3__testmultiplegenomes.RAST.CDS.2105.
- ATP + L-glutamate -> ADP + L-Glutamate 5-phosphate in the cytosol. glutamate 5-kinase (EC 2.7.2.11), encoded by Lelliottia_amnigena_S3_bc3__testmultiplegenomes.RAST.CDS.3399.
- L-Glutamate 5-phosphate + proton + Nicotinamide adenine dinucleotide phosphate - reduced <-> L-Glutamate 5-semialdehyde + Nicotinamide adenine dinucleotide phosphate + hydrogenphosphate in the cytosol. Glutamate-5-semialdehyde dehydrogenase, reversible, encoded by Lelliottia_amnigena_S3_bc3__testmultiplegenomes.RAST.CDS.3400.
- S-Adenosyl-L-methionine + proton -> S-Adenosylmethioninamine + Carbon dioxide in the cytosol. Adenosylmethionine Decarboxylase (EC 4.1.1.50), encoded by Lelliottia_amnigena_S3_bc3__testmultiplegenomes.RAST.CDS.3283.
- Allophanate + Water + 3 proton -> 2 Carbon dioxide + 2 Ammonium in the cytosol. allophanate hydrolase (EC 3.5.1.54), encoded by (Lelliottia_amnigena_S3_bc3__testmultiplegenomes.RAST.CDS.3813 or Lelliottia_amnigena_S3_bc3__testmultiplegenomes.RAST.CDS.3814) and Lelliottia_amnigena_S3_bc3__testmultiplegenomes.RAST.CDS.3815.
- 4-Guanidinobutanamide + Water -> 4-Guanidinobutanoate + Ammonium in the cytosol. amidase (EC 3.5.1.4), encoded by Lelliottia_amnigena_S3_bc3__testmultiplegenomes.RAST.CDS.3386 or Lelliottia_amnigena_S3_bc3__testmultiplegenomes.RAST.CDS.3753.
- Water + 2-Phenylacetamide -> Ammonium + phenylacetate in the cytosol. amidase (EC 3.5.1.11, 3.5.1.4), encoded by Lelliottia_amnigena_S3_bc3__testmultiplegenomes.RAST.CDS.3386 or Lelliottia_amnigena_S3_bc3__testmultiplegenomes.RAST.CDS.3753.
- Acetamide + Water -> Acetate + Ammonium in the cytosol. amidase (EC 3.5.1.4), encoded by Lelliottia_amnigena_S3_bc3__testmultiplegenomes.RAST.CDS.3386 or Lelliottia_amnigena_S3_bc3__testmultiplegenomes.RAST.CDS.3753.
- Acrylamide + Water -> acrylate + Ammonium in the cytosol. amidase (EC 3.5.1.4), encoded by Lelliottia_amnigena_S3_bc3__testmultiplegenomes.RAST.CDS.3386 or Lelliottia_amnigena_S3_bc3__testmultiplegenomes.RAST.CDS.3753.
- L-arginine + Water -> L-citrulline + Ammonium in the cytosol. Arginine deiminase, encoded by Lelliottia_amnigena_S3_bc3__testmultiplegenomes.RAST.CDS.3038.
- L-arginine + proton -> agmatinium(2+) + Carbon dioxide in the cytosol. arginine decarboxylase (EC 4.1.1.19), encoded by Lelliottia_amnigena_S3_bc3__testmultiplegenomes.RAST.CDS.1630.
- agmatinium(2+) + Water -> Putrescine + Urea in the cytosol. agmatinase (EC 3.5.3.11), encoded by Lelliottia_amnigena_S3_bc3__testmultiplegenomes.RAST.CDS.1629.
- 2-Oxoglutarate + Putrescine -> 4-Aminobutanal + L-glutamate in the cytosol. Putrescine Transaminase (EC 2.6.1.29, 2.6.1.82), encoded by Lelliottia_amnigena_S3_bc3__testmultiplegenomes.RAST.CDS.1824.
- Water + 2 proton + Urea -> Carbon dioxide + 2 Ammonium in the cytosol. urease (EC 3.5.1.5), encoded by (Lelliottia_amnigena_S3_bc3__testmultiplegenomes.RAST.CDS.1793 and Lelliottia_amnigena_S3_bc3__testmultiplegenomes.RAST.CDS.1799 and Lelliottia_amnigena_S3_bc3__testmultiplegenomes.RAST.CDS.1798 and Lelliottia_amnigena_S3_bc3__testmultiplegenomes.RAST.CDS.1797) or (Lelliottia_amnigena_S3_bc3__testmultiplegenomes.RAST.CDS.1795 and Lelliottia_amnigena_S3_bc3__testmultiplegenomes.RAST.CDS.1794 and Lelliottia_amnigena_S3_bc3__testmultiplegenomes.RAST.CDS.1796).
- L-arginine + Succinyl-CoA -> Coenzyme A + proton + N2-Succinyl-L-arginine in the cytosol. Arginine succinyltransferase (EC 2.3.1.109), encoded by Lelliottia_amnigena_S3_bc3__testmultiplegenomes.RAST.CDS.4333.
- 2 Water + 2 proton + N2-Succinyl-L-arginine -> Carbon dioxide + 2 Ammonium + N2-Succinyl-L-ornithine in the cytosol. Succinylarginine dihydrolase (EC 3.5.3.23), encoded by Lelliottia_amnigena_S3_bc3__testmultiplegenomes.RAST.CDS.4335.
- 2-Oxoglutarate + N2-Succinyl-L-ornithine -> L-glutamate + N2-Succinyl-L-glutamate 5-semialdehyde in the cytosol. Succinylornithine transaminase (EC 2.6.1.81), encoded by Lelliottia_amnigena_S3_bc3__testmultiplegenomes.RAST.CDS.4332.
- Water + Nicotinamide adenine dinucleotide + N2-Succinyl-L-glutamate 5-semialdehyde -> 2 proton + Nicotinamide adenine dinucleotide - reduced + N2-Succinyl-L-glutamate in the cytosol. Succinylglutamic semialdehyde dehydrogenase (EC 1.2.1.71), encoded by Lelliottia_amnigena_S3_bc3__testmultiplegenomes.RAST.CDS.4334.
- Water + N2-Succinyl-L-glutamate -> L-glutamate + Succinate in the cytosol. Succinylglutamate desuccinylase (EC 3.5.1.96), encoded by Lelliottia_amnigena_S3_bc3__testmultiplegenomes.RAST.CDS.4336.
- ATP + Carbon dioxide + Ammonium <-> ADP + Carbamoyl phosphate + 2 proton in the cytosol. Carbamate kinase (EC 2.7.2.2), encoded by Lelliottia_amnigena_S3_bc3__testmultiplegenomes.RAST.CDS.3036 or Lelliottia_amnigena_S3_bc3__testmultiplegenomes.RAST.CDS.3037.
- creatinine + Water + proton <-> N-Methylhydantoin + Ammonium in the cytosol. Creatinine iminohydrolase, encoded by Lelliottia_amnigena_S3_bc3__testmultiplegenomes.RAST.CDS.2113.
- 4-hydroxy-2-oxoglutarate(2-) <-> glyoxylate + Pyruvate in the cytosol. 2-dehydro-3-deoxy-phosphogluconate aldolase (EC 4.1.3.16, 4.1.3.42), encoded by Lelliottia_amnigena_S3_bc3__testmultiplegenomes.RAST.CDS.518 and Lelliottia_amnigena_S3_bc3__testmultiplegenomes.RAST.CDS.518.
- 5-Methylthioadenosine + Water -> 5-Methylthio-D-ribose + Adenine in the cytosol. methylthioadenosine nucleosidase (EC 3.2.2.16, 3.2.2.9), encoded by Lelliottia_amnigena_S3_bc3__testmultiplegenomes.RAST.CDS.3320 and Lelliottia_amnigena_S3_bc3__testmultiplegenomes.RAST.CDS.3320.
- 5-Methylthio-D-ribose + ATP -> 5-Methylthio-5-deoxy-D-ribose 1-phosphate + ADP + proton in the cytosol. 5-methylthioribose kinase (EC 2.7.1.100), encoded by Lelliottia_amnigena_S3_bc3__testmultiplegenomes.RAST.CDS.3724.
- 5-Methylthio-5-deoxy-D-ribose 1-phosphate <-> 5-Methylthio-5-deoxy-D-ribulose 1-phosphate in the cytosol. 5-Methylthioribose-1-Phosphate Isomerase (EC 5.3.1.23), encoded by Lelliottia_amnigena_S3_bc3__testmultiplegenomes.RAST.CDS.3725.
- 5-Methylthio-5-deoxy-D-ribulose 1-phosphate -> 2,3-diketo-5-methylthio-1-phosphopentane + Water in the cytosol. 5-Methylthio-5-Deoxy-D-Ribulose 1-Phosphate Dehydratase (EC 4.2.1.109), encoded by Lelliottia_amnigena_S3_bc3__testmultiplegenomes.RAST.CDS.3730.
- Nicotinamide adenine dinucleotide phosphate + L-proline <-> 1-Pyrroline-5-carboxylate + 2 proton + Nicotinamide adenine dinucleotide phosphate - reduced in the cytosol. L-ProlineNADP+ 5-oxidoreductase, encoded by Lelliottia_amnigena_S3_bc3__testmultiplegenomes.RAST.CDS.3441.
- Nicotinamide adenine dinucleotide + L-proline -> 1-Pyrroline-5-carboxylate + 2 proton + Nicotinamide adenine dinucleotide - reduced in the cytosol. L-ProlineNAD+ 5-Oxidoreductase (EC 1.5.1.2, 1.5.99.8), encoded by Lelliottia_amnigena_S3_bc3__testmultiplegenomes.RAST.CDS.3441.
- Flavin adenine dinucleotide oxidized + L-proline -> 1-Pyrroline-5-carboxylate + Flavin adenine dinucleotide reduced + proton in the cytosol. Proline Dehydrogenase (EC 1.5.-.-, 1.5.99.8), encoded by Lelliottia_amnigena_S3_bc3__testmultiplegenomes.RAST.CDS.4150.
- Glutathionylspermidine + Water -> Reduced glutathione + Spermidine in the cytosol. Glutathionylspermidine amidase (EC 3.5.1.-, 3.5.1.78), encoded by Lelliottia_amnigena_S3_bc3__testmultiplegenomes.RAST.CDS.1714.
- ATP + Reduced glutathione + Spermidine -> ADP + Glutathionylspermidine + proton + hydrogenphosphate in the cytosol. Glutathionylspermidine synthetase (EC 6.3.1.8, 6.3.1.9), encoded by Lelliottia_amnigena_S3_bc3__testmultiplegenomes.RAST.CDS.1714.
- Acetyl-CoA + Spermidine -> N(1)-acetylspermidinium(2+) + Coenzyme A + proton in the cytosol. Spermidine acetyltransferase (EC 2.3.1.57), encoded by Lelliottia_amnigena_S3_bc3__testmultiplegenomes.RAST.CDS.4703 or Lelliottia_amnigena_S3_bc3__testmultiplegenomes.RAST.CDS.4704.
- Acetyl-CoA + Spermidine -> Coenzyme A + proton + N(8)-acetylspermidinium(2+) in the cytosol. Spermidine acetyltransferase (N8) (EC 2.3.1.57, 2.6.1.29), encoded by Lelliottia_amnigena_S3_bc3__testmultiplegenomes.RAST.CDS.4703 or Lelliottia_amnigena_S3_bc3__testmultiplegenomes.RAST.CDS.4704.